Organism: Asparagus officinalis
Source: MapMan bin assignment (PLAZA 5.0)

Genes assigned to this bin (1):
- evm.TU.AsparagusV1_01.776.V1.1

MapMan bin: Protein biosynthesis > translation initiation > Pre-Initiation Complex (PIC) module > eIF2 Met-tRNA binding factor activity > eIF2-alpha kinase co-activator (ILITHYIA/GCN1)
Identifier: 17.4.1.2.6
Parent bin: Protein biosynthesis > translation initiation > Pre-Initiation Complex (PIC) module > eIF2 Met-tRNA binding factor activity
